Organism: Nitritalea halalkaliphila LW7. Proteins placed by automatic annotation (unreviewed entries).

Sub-pathway: dUMP from dCTP (dUTP route)
Step 2 of 2: dUTP diphosphatase (EC 3.6.1.23). Genes: dut (A3SI_03048, I5C9J1)
  dUTP + H2O = dUMP + diphosphate + H(+) [RHEA:10248]

Pathway: dUMP biosynthesis (pyrimidine metabolism) in Nitritalea halalkaliphila LW7.
